One subsystem of EMBL GEMs Altibacter lentus JL2010, a genome-scale metabolic model of Altibacter lentus JL2010: 3 reactions and 2 genes.
The model file names no subsystems; reactions are grouped by the subsystem or pathway that their identifiers have in BiGG, VMH, KEGG or MetaCyc, so a group may be only a fragment of its pathway.

- L-2-Amino-3-oxobutanoate + CoA -> Acetyl-CoA + Glycine in the cytosol. Glycine C acetyltransferase  irreversible (EC 2.3.1.37), encoded by WP_034260001.1.
- L-Allo-threonine -> Acetaldehyde + Glycine in the cytosol. L-allo-Threonine Aldolase (EC 4.1.2.5), encoded by WP_034257746.1.
- L-Threonine -> Acetaldehyde + Glycine in the cytosol. Threonine aldolase (EC 4.1.2.5), encoded by WP_034257746.1.

Subsystem: Glycine, serine, alanine, and threonine metabolism